Purine nucleoside salvage in Halorubrum californiense DSM 19288

Class: Purine metabolism. Proteins placed by automatic annotation (unreviewed entries).

Member: purine-nucleoside phosphorylase (EC 2.4.2.1). Genes: C463_10375 (M0E5G1)
  a purine D-ribonucleoside + phosphate = a purine nucleobase + alpha-D-ribose 1-phosphate [RHEA:19805]
